Suillus discolor FC423 v1.0 (Suidis1)

Carbohydrate-active enzymes of this genome, by CAZy family (JGI protein ids).
Taxonomy ID: 1912936
Lineage: cellular organisms; Eukaryota; Opisthokonta; Fungi; Dikarya; Basidiomycota; Agaricomycotina; Agaricomycetes; Agaricomycetidae; Boletales; Suillineae; Suillaceae; Suillus
PMID: 33355923
Glycoside Hydrolases (GH) in 157 proteins; GlycosylTransferases (GT) in 80 proteins; Polysaccharide Lyases (PL) in 6 proteins; Carbohydrate Esterases (CE) in 12 proteins; Auxiliary Activitys (AA) in 57 proteins; Carbohydrate-Binding Modules (CBM) in 26 proteins

GH1 (2): 793694; 730514
GH2 (2): 187606; 367869
GH3 (8): 794479; 823311; 529873; 726783; 200900; 694466; 166727; 746557
GH5 (19): 714025; 660251; 685691; 636950; 733558; 569813; 716827; 731384; 669362; 641332; 840584; 702035; 748942; 721636; 806808; 115106; 585960; 840926; 718009
GH9 (1): 667342
GH12 (2): 574470; 126571
GH13 (6): 823318; 569288; 687473; 401254; 778680; 586396
GH13+GH133 (1): 727310
GH13+GT5 (3): 833393; 671255; 685913
GH15 (1): 570662
GH15+CBM20 (1): 581877
GH16 (23): 639095; 658725; 789534; 385790; 682057; 71973; 706768; 373517; 809646; 586329; 746496; 707964; 668803; 682048; 639035; 625646; 81174; 156402; 6897; 641124; 720087; 752016; 663717
GH17 (2): 573896; 651891
GH18 (10): 822544; 808305; 616591; 617995; 417817; 664608; 568823; 714988; 682261; 652817
GH18+CBM5 (3): 232893; 417685; 804854
GH20 (9): 662327; 584083; 821580; 747604; 657593; 779531; 562488; 657572; 678627
GH23 (1): 563808
GH25 (1): 194632
GH27 (2): 684842; 835531
GH28 (6): 271470; 234440; 803567; 805011; 656956; 805015
GH29 (2): 836782; 773208
GH30 (2): 755936; 591530
GH31 (3): 608378; 751012; 796886
GH35 (1): 742432
GH37 (3): 657559; 698269; 678296
GH38 (1): 702743
GH43 (1): 687217
GH45 (1): 676257
GH47 (4): 672325; 602706; 690403; 711336
GH51 (1): 573009
GH55 (4): 816246; 676252; 676232; 754712
GH63 (1): 677031
GH71 (2): 639891; 693765
GH72+CBM43 (1): 148219
GH79 (5): 724302; 763981; 241281; 705538; 726250
GH85 (1): 724928
GH92 (3): 779362; 840948; 785444
GH95 (1): 714669
GH125 (1): 667534
GH128 (3): 629837; 757339; 643939
GH195 (2): 708076; 657942
GHnc (8): 303974; 748606; 665277; 726818; 679277; 745283; 637419; 681799
GT1 (3): 757601; 569919; 756991
GT2 (13): 755110; 760846; 699438; 664938; 142351; 723712; 666859; 838626; 679367; 839786; 669757; 630874; 776092
GT3 (1): 685405
GT4 (5): 661937; 353263; 663026; 577141; 656124
GT8 (3): 766901; 669596; 651044
GT15 (7): 805728; 753021; 746449; 744739; 685833; 816074; 835387
GT20 (3): 759554; 236918; 687953
GT21 (1): 6654
GT22 (4): 727471; 669400; 673717; 694745
GT24 (1): 772790
GT31 (1): 563089
GT32 (1): 568719
GT33 (1): 691693
GT35 (2): 72828; 813455
GT39 (3): 724998; 682304; 614104
GT41 (1): 688350
GT48 (4): 766468; 576392; 717884; 90317
GT49 (1): 798336
GT50 (1): 686328
GT57 (2): 565768; 607371
GT58 (1): 815541
GT59 (1): 669181
GT66 (1): 706391
GT69 (4): 836854; 371214; 747744; 638871
GT76 (1): 37519
GT90 (5): 373562; 672708; 748398; 344364; 370773
GTnc (6): 789132; 816424; 814490; 651043; 724717; 835029
PL8 (2): 13400; 691710
PL14 (3): 577297; 719713; 664456
PL35 (1): 6751
CE4 (3): 681692; 682602; 800909
CE8 (3): 726276; 695550; 612324
CE9 (1): 753183
CE16 (3): 637287; 588919; 371398
CEnc (2): 704171; 585231
AA1 (23): 834476; 714160; 429884; 617794; 768270; 821943; 796774; 715437; 823403; 149927; 840768; 746572; 634254; 361508; 586192; 777064; 807203; 788732; 758770; 743943; 688987; 786860; 584422
AA2 (1): 709126
AA3 (22): 834849; 604562; 689779; 586757; 774220; 834855; 604480; 704228; 834299; 627790; 788027; 36943; 376296; 834853; 775746; 612976; 745953; 36759; 697065; 653277; 764125; 755092
AA5 (3): 628694; 770717; 768843
AA6 (3): 681926; 404052; 642154
AA9 (3): 781175; 377391; 715459
AA14 (2): 633935; 24326
CBM5+CBM5 (1): 615201
CBM12 (1): 102894
CBM13 (6): 104265; 570673; 685383; 181649; 234248; 807392
CBM18+GH16 (1): 304362
CBM21 (2): 216976; 178131
CBM48 (1): 564885
CBM48+GH13 (1): 675555
CBM50 (2): 655286; 699410
CBM50+CBM50 (4): 718289; 716229; 718310; 642039
CBMnc (2): 682093; 317883